Cellular respiration > oxidative phosphorylation > cytochrome c oxidase complex
Lotus japonicus, MapMan bin assignment (MapMan store resource 543)

Identifier: 2.4.5
Parent bin: Cellular respiration > oxidative phosphorylation
Child terms with annotated genes: Cellular respiration > oxidative phosphorylation > cytochrome c oxidase complex > core components (8); Cellular respiration > oxidative phosphorylation > cytochrome c oxidase complex > plant-specific components (3); Cellular respiration > oxidative phosphorylation > cytochrome c oxidase complex > accessory assembly components (9)

Cellular respiration > oxidative phosphorylation > cytochrome c oxidase complex > core components (8):
- cox3 (cytochrome c oxidase subunit 3)
- g9jlr9
- g9jlv1
- lotjagi1g1v0142300
- lotjagi3g1v0012200
- lotjagi3g1v0359400
- lotjagi4g1v0090600
- lotjagi5g1v0122800

Cellular respiration > oxidative phosphorylation > cytochrome c oxidase complex > plant-specific components (3):
- lotjagi1g1v0071800
- lotjagi1g1v0719200
- lotjagi5g1v0225100

Cellular respiration > oxidative phosphorylation > cytochrome c oxidase complex > accessory assembly components (9):
lotjagi2g1v0178100 lotjagi2g1v0453900 lotjagi5g1v0043500 lotjagi5g1v0273500 lotjagi2g1v0195600 lotjagi6g1v0053300 lotjagi4g1v0398900 lotjagi1g1v0443200 lotjagi4g1v0398700
